# Phytohormone action > abscisic acid > perception and signalling

Organism: Tarenaya hassleriana
Source: MapMan bin assignment (PLAZA 5.0)

Phytohormone action > abscisic acid > perception and signalling > receptor activities (38):
- THA.LOC104799569
- THA.LOC104800293
- THA.LOC104800506
- THA.LOC104803721
- THA.LOC104803731
- THA.LOC104804444
- THA.LOC104804516
- THA.LOC104805038
- THA.LOC104805071
- THA.LOC104805716
- THA.LOC104806038
- THA.LOC104806706
- THA.LOC104809145
- THA.LOC104809336
- THA.LOC104809627
- THA.LOC104810123
- THA.LOC104810935
- THA.LOC104811713
- THA.LOC104811756
- THA.LOC104811930
- THA.LOC104812232
- THA.LOC104812828
- THA.LOC104813347
- THA.LOC104813496
- THA.LOC104813926
- THA.LOC104813952
- THA.LOC104816531
- THA.LOC104816974
- THA.LOC104817765
- THA.LOC104822327
- THA.LOC104823003
- THA.LOC104823181
- THA.LOC104823370
- THA.LOC104824343
- THA.LOC104825877
- THA.LOC104826839
- THA.LOC104827626
- THA.LOC104827761

Phytohormone action > abscisic acid > perception and signalling > signal transducer (AIP2) (1):
- THA.LOC104810973

Phytohormone action > abscisic acid > perception and signalling > signal transducer (RHA2) (1):
THA.LOC104824157

Phytohormone action > abscisic acid > perception and signalling > signal transducer (KEG) (1):
- THA.LOC104819140

Phytohormone action > abscisic acid > perception and signalling > signal transducer (SDIR1) (1):
THA.LOC104810038

Phytohormone action > abscisic acid > perception and signalling > perception modulator (ABAR) (1):
- THA.LOC104827316

Phytohormone action > abscisic acid > perception and signalling > perception modulator (SOAR) (2):
THA.LOC104811171 THA.LOC104815916

Identifier: 11.1.2
Parent bin: Phytohormone action > abscisic acid
Child terms with annotated genes: Phytohormone action > abscisic acid > perception and signalling > receptor activities (38); Phytohormone action > abscisic acid > perception and signalling > signal transducer (AIP2) (1); Phytohormone action > abscisic acid > perception and signalling > signal transducer (RHA2) (1); Phytohormone action > abscisic acid > perception and signalling > signal transducer (KEG) (1); Phytohormone action > abscisic acid > perception and signalling > signal transducer (SDIR1) (1); Phytohormone action > abscisic acid > perception and signalling > perception modulator (ABAR) (1); Phytohormone action > abscisic acid > perception and signalling > perception modulator (SOAR) (2)
